One subsystem of EMBL GEMs Actinomycetospora chiangmaiensis DSM 45062, a genome-scale metabolic model of Actinomycetospora chiangmaiensis DSM 45062: 3 reactions and 1 gene.
The model file names no subsystems; reactions are grouped by the subsystem or pathway that their identifiers have in BiGG, VMH, KEGG or MetaCyc, so a group may be only a fragment of its pathway.

1. Galactose 1 phosphate uridylyltransferase, EC 2.7.7.64
   Alpha-D-Galactose 1-phosphate + H+ + UTP <=> Diphosphate + UDPgalactose  (cytosol)
   Genes: WP_018334906.1

2. Beta-glucuronidase (tryptophanyl)
   H2O + Tryptophanyl-beta-D-glucuronide => D-Glucuronate + H+ + L-Tryptophan  (cytosol)

3. Glucuronosyltransferase (tryptophanyl)
   L-Tryptophan + UDP-D-glucuronate <=> UDP + Tryptophanyl-beta-D-glucuronide  (cytosol)

Subsystem: Galactose metabolism